Organism: Homo sapiens
Modification: phosphorylation
Evidence: text mining, prediction, high-throughput screens or automatic expansion of pathway diagrams; not curated as such by hand; the effect may be indirect

Proteins and sites reported downstream:
1. CTTN: Tyr421 [REACH; PMID 23552693]
2. EIF2S1: Ser52 [REACH; PMID 14676213]
3. GSK3B: Ser9 [REACH; PMID 25398386]
4. KDR: Tyr1214 [REACH; PMID 26659946]
5. PDGFRB: Tyr1009 [REACH; PMID 30150707]

Upstream protein: NCK1
Protein name: SH2/SH3 adapter protein NCK1